Rpsa
Organism: Mus musculus (translated from human by orthology)
Identifier: P14206
Protein name: Small ribosomal subunit protein uS2

Regulation collected from pathway and interaction resources:
Lama2 (Laminin subunit alpha-2) acts on Rpsa [EMBRACE, Ramilowski2015; PMID 11054877, 2970671]
Lama1 (Laminin subunit alpha-1) acts on Rpsa [EMBRACE, Ramilowski2015; PMID 2970671]
Lamb2 (Laminin subunit beta-2) acts on Rpsa [EMBRACE, Ramilowski2015; PMID 2970671]
Prn acts on Rpsa [Ramilowski2015; PMID 1524687315246870]
Prnd (Prion-like protein doppel) acts on Rpsa [Ramilowski2015; PMID 1524687315246870]